16bestgem Fragilariopsis cylindrus: genome-scale metabolic model of Fragilariopsis cylindrus
A metabolic network built with AuReMe; subsystems are MetaCyc pathways.

The model has 2854 reactions, 3383 metabolites and 3980 genes. Metabolites by compartment: cytosol 3338, extracellular 45.

Subsystems (reactions, genes):
- Reactions with no subsystem: 1087, 2720
- palmitate biosynthesis II (type II fatty acid synthase): 31, 42
- PWY-8279: 28, 38
- tetradecanoate biosynthesis (mitochondria): 25, 23
- tRNA charging: 21, 92
- Ac/N-end rule pathway: 21, 19
- streptorubin B biosynthesis: 20, 27
- hydroxylated fatty acid biosynthesis (plants): 19, 19
- mycolate biosynthesis: 18, 33
- protein N-glycosylation initial phase (eukaryotic): 16, 41
- ultra-long-chain fatty acid biosynthesis: 15, 15
- heterolactic fermentation: 14, 97
- tRNA methylation (yeast): 14, 26
- Arg/N-end rule pathway (eukaryotic): 14, 17
- 2-methyl-branched fatty acid beta-oxidation: 14, 26
- gluconeogenesis I: 13, 91
- purine nucleobases degradation II (anaerobic): 13, 28
- Bifidobacterium shunt: 12, 81
- Calvin-Benson-Bassham cycle: 12, 56
- formaldehyde assimilation III (dihydroxyacetone cycle): 12, 62
- glycolysis I (from glucose 6-phosphate): 12, 97
- gluconeogenesis III: 12, 91
- octanoyl-[acyl-carrier protein] biosynthesis (mitochondria, yeast): 12, 23
- very long chain fatty acid biosynthesis II: 12, 15
- glycolysis III (from glucose): 11, 88
- glycolysis II (from fructose 6-phosphate): 11, 91
- mixed acid fermentation: 11, 56
- glycolysis IV (plant cytosol): 10, 75
- folate transformations I: 10, 27
- Rubisco shunt: 10, 53
- plasmalogen biosynthesis I (aerobic): 10, 28
- gluconeogenesis II (Methanobacterium thermoautotrophicum): 10, 79
- C4 photosynthetic carbon assimilation cycle, PEPCK type: 10, 34
- superpathway of pyrimidine deoxyribonucleotides de novo biosynthesis (E. coli): 10, 52
- methylaspartate cycle: 10, 42
- C4 photosynthetic carbon assimilation cycle, NAD-ME type: 9, 39
- methylerythritol phosphate pathway II: 9, 18
- methylerythritol phosphate pathway I: 9, 18
- pyridoxal 5'-phosphate salvage II (plants): 9, 9
- folate transformations II: 9, 35
- L-arginine biosynthesis II (acetyl cycle): 9, 20
- flavin biosynthesis I (bacteria and plants): 9, 16
- flavin biosynthesis III (fungi): 9, 16
- palmitoleate biosynthesis I (from (5Z)-dodec-5-enoate): 9, 19
- 24-epi-campesterol, fucosterol, and clionasterol biosynthesis (diatoms): 8, 11
- phytosterol biosynthesis (plants): 8, 11
- L-valine degradation I: 8, 29
- inositol diphosphates biosynthesis: 8, 6
- TCA cycle III (animals): 8, 29
- glycolysis V (Pyrococcus): 8, 67
- formaldehyde assimilation I (serine pathway): 8, 42
- sphingolipid biosynthesis (plants): 8, 10
- N10-formyl-tetrahydrofolate biosynthesis: 8, 35
- 3-hydroxypropanoate/4-hydroxybutanate cycle: 8, 42
- adenosine nucleotides degradation I: 8, 22
- L-citrulline biosynthesis: 8, 16
- pyrimidine deoxyribonucleotides de novo biosynthesis I: 8, 52
- phytate degradation II: 8, 2
- isoprene biosynthesis II (engineered): 7, 21
- mevalonate pathway I: 7, 21
- anaerobic energy metabolism (invertebrates, mitochondrial): 7, 34
- cholesterol biosynthesis II (via 24,25-dihydrolanosterol): 7, 12
- cholesterol biosynthesis (plants, early side-chain reductase): 7, 13
- formaldehyde assimilation II (assimilatory RuMP Cycle): 7, 31
- heparan sulfate biosynthesis: 7, 8
- TCA cycle I (prokaryotic): 7, 28
- TCA cycle II (plants and fungi): 7, 29
- superpathway of glucose and xylose degradation: 7, 65
- Entner-Doudoroff pathway I: 7, 64
- phenylpropanoid biosynthesis: 7, 16
- vitamin E biosynthesis (tocopherols): 7, 8
- anaerobic energy metabolism (invertebrates, cytosol): 7, 37
- (S)-lactate fermentation to propanoate, acetate and hydrogen: 7, 31
- L-arginine biosynthesis III (via N-acetyl-L-citrulline): 7, 19
- L-lysine biosynthesis VI: 7, 15
- L-lysine biosynthesis I: 7, 16
- reductive TCA cycle I: 7, 25
- L-histidine biosynthesis: 7, 7
- pyrimidine deoxyribonucleotides biosynthesis from CTP: 7, 38
- pyrimidine deoxyribonucleotides de novo biosynthesis III: 7, 43
- flavin biosynthesis II (archaea): 7, 14
- stachyose degradation: 7, 13
- pheomelanin biosynthesis: 7, 4
- cholesterol biosynthesis (diatoms): 7, 13
- docosahexaenoate biosynthesis III (6-desaturase, mammals): 7, 30
- (4Z,7Z,10Z,13Z,16Z)-docosapentaenoate biosynthesis (6-desaturase): 7, 16
- L-isoleucine degradation I: 6, 25
- C20 prostanoid biosynthesis: 6, 19
- pentose phosphate pathway (non-oxidative branch) II: 6, 28
- 2-carboxy-1,4-naphthoquinol biosynthesis: 6, 6
- L-leucine degradation I: 6, 16
- TCA cycle VIII (Chlamydia): 6, 32
- glycerol degradation to butanol: 6, 57
- sphingolipid biosynthesis (yeast): 6, 4
- reductive glycine pathway of autotrophic CO2 fixation: 6, 24
- L-isoleucine biosynthesis I (from threonine): 6, 14
- fatty acid beta-oxidation I: 6, 33
- purine ribonucleosides degradation: 6, 12
- L-tryptophan biosynthesis: 6, 10
- L-Ndelta-acetylornithine biosynthesis: 6, 11
- indole-3-acetate biosynthesis II: 6, 18
- L-lysine biosynthesis II: 6, 13
- UMP biosynthesis I: 6, 12
- UMP biosynthesis II: 6, 10
- heme degradation I: 6, 18
- 3-hydroxypropanoate cycle: 6, 27
- L-glutamine biosynthesis III: 6, 22
- TCA cycle V (2-oxoglutarate synthase): 6, 24
- TCA cycle IV (2-oxoglutarate decarboxylase): 6, 23
- diacylglycerol and triacylglycerol biosynthesis: 6, 40
- ethylene biosynthesis III (microbes): 6, 13
- photorespiration: 6, 25
- tetrapyrrole biosynthesis I (from glutamate): 6, 20
- NAD de novo biosynthesis I (from aspartate): 6, 8
- NAD de novo biosynthesis IV (anaerobic): 6, 8
- pyridine nucleotide cycling (plants): 6, 17
- NAD salvage pathway I (PNC VI cycle): 6, 8
- thiamine salvage IV (yeast): 6, 16
- pyridoxal 5'-phosphate salvage I: 6, 7
- 3,8-divinyl-chlorophyllide a biosynthesis I (aerobic, light-dependent): 6, 23
- serotonin degradation: 6, 25
- molybdopterin biosynthesis: 6, 10
- 8-oxo-(d)GTP detoxification II: 6, 8
- cholesterol biosynthesis (algae, late side-chain reductase): 6, 12
- vitamin E biosynthesis (tocotrienols): 6, 5
- ubiquinol-10 biosynthesis (eukaryotic): 6, 12
- 3-phosphoinositide biosynthesis: 5, 33
- mevalonate pathway IV (archaea): 5, 18
- mevalonate pathway II (archaea): 5, 18
- phosphatidate biosynthesis (yeast): 5, 23
- 1,3-propanediol biosynthesis (engineered): 5, 30
- purine nucleobases degradation I (anaerobic): 5, 15
- pentose phosphate pathway (non-oxidative branch): 5, 14
- choline biosynthesis I: 5, 13
- (S)-reticuline biosynthesis I: 5, 15
- cis-vaccenate biosynthesis: 5, 19
- glutathione-mediated detoxification I: 5, 57
- ABH and Lewis epitopes biosynthesis from type 1 precursor disaccharide: 5, 4
- chorismate biosynthesis from 3-dehydroquinate: 5, 5
- 1D-myo-inositol hexakisphosphate biosynthesis II (mammalian): 5, 7
- 1D-myo-inositol hexakisphosphate biosynthesis I (from Ins(1,4,5)P3): 5, 2
- 1D-myo-inositol hexakisphosphate biosynthesis V (from Ins(1,3,4)P3): 5, 4
- ethylene biosynthesis V (engineered): 5, 31
- 1-butanol autotrophic biosynthesis (engineered): 5, 47
- Entner-Doudoroff pathway III (semi-phosphorylative): 5, 42
- fatty acid elongation -- saturated: 5, 21
- 3-phosphoinositide degradation: 5, 14
- 5-oxo-L-proline metabolism: 5, 10
- fatty acid beta-oxidation VI (peroxisome): 5, 31
- fatty acid beta-oxidation II (peroxisome): 5, 31
- adenosine nucleotides degradation II: 5, 24
- nucleoside and nucleotide degradation (archaea): 5, 12
- inosine-5'-phosphate biosynthesis II: 5, 7
- 5-aminoimidazole ribonucleotide biosynthesis I: 5, 8
- mitochondrial NADPH production (yeast): 5, 35
- D-galactose degradation I (Leloir pathway): 5, 15
- urea cycle: 5, 14
- L-lysine biosynthesis III: 5, 12
- UMP biosynthesis III: 5, 9
- type I lipoteichoic acid biosynthesis (S. aureus): 5, 27
- pyrimidine deoxyribonucleotides de novo biosynthesis IV: 5, 28
- partial TCA cycle (obligate autotrophs): 5, 19
- UTP and CTP dephosphorylation I: 5, 21
- sucrose biosynthesis I (from photosynthesis): 5, 50
- folate polyglutamylation: 5, 15
- sucrose degradation II (sucrose synthase): 5, 20
- incomplete reductive TCA cycle: 5, 22
- ppGpp biosynthesis: 5, 18
- UDP-N-acetyl-D-glucosamine biosynthesis II: 5, 19
- starch biosynthesis: 5, 13
- glutathione-mediated detoxification II: 5, 59
- C4 photosynthetic carbon assimilation cycle, NADP-ME type: 5, 22
- NAD salvage pathway V (PNC V cycle): 5, 7
- 4-amino-2-methyl-5-diphosphomethylpyrimidine biosynthesis II: 5, 12
- 3,8-divinyl-chlorophyllide a biosynthesis III (aerobic, light independent): 5, 17
- protein ubiquitination: 5, 196
- stearate biosynthesis IV: 5, 25
- stearate biosynthesis II (bacteria and plants): 5, 25
- aliphatic glucosinolate biosynthesis, side chain elongation cycle: 5, 0
- anandamide biosynthesis I: 5, 17
- palmitoyl ethanolamide biosynthesis: 5, 32
- hydroxycinnamic acid tyramine amides biosynthesis: 5, 4
- D-myo-inositol (1,4,5)-trisphosphate biosynthesis: 4, 29
- propanoate fermentation to 2-methylbutanoate: 4, 18
- L-tryptophan degradation X (mammalian, via tryptamine): 4, 49
- mevalonate pathway III (archaea): 4, 16
- aerobic respiration II (cytochrome c) (yeast): 4, 39
- aerobic respiration I (cytochrome c): 4, 44
- procollagen hydroxylation and glycosylation: 4, 30
- cholesterol biosynthesis I: 4, 10
- photosynthesis light reactions: 4, 20
- phycoerythrobilin biosynthesis I: 4, 7
- phycourobilin biosynthesis: 4, 7
- L-lysine degradation XI (mammalian): 4, 8
- PWY1ZNC-1: 4, 9
- L-lysine degradation V: 4, 7
- phosphopantothenate biosynthesis I: 4, 10
- ubiquinol-8 biosynthesis (prokaryotic): 4, 3
- phosphatidylcholine biosynthesis II: 4, 9
- glycine betaine degradation I: 4, 11
- ubiquinol-9 biosynthesis (eukaryotic): 4, 10
- 1D-myo-inositol hexakisphosphate biosynthesis IV (Dictyostelium): 4, 6
- phosphatidylethanolamine biosynthesis II: 4, 11
- L-selenocysteine biosynthesis II (archaea and eukaryotes): 4, 11
- Entner-Doudoroff pathway II (non-phosphorylative): 4, 24
- photosynthetic 3-hydroxybutanoate biosynthesis (engineered): 4, 38
- ceramide de novo biosynthesis: 4, 6
- ketogenesis: 4, 19
- PWY66-429: 4, 15
- tRNA processing: 4, 13
- phospholipases: 4, 23
- phosphatidate metabolism, as a signaling molecule: 4, 18
- chitin degradation I (archaea): 4, 13
- NADH repair: 4, 3
- tetrapyrrole biosynthesis II (from glycine): 4, 9
- S-methyl-5-thio-alpha-D-ribose 1-phosphate degradation I: 4, 12
- formaldehyde oxidation I: 4, 16
- superpathway of fermentation (Chlamydomonas reinhardtii): 4, 18
- L-valine biosynthesis: 4, 10
- L-isoleucine biosynthesis III: 4, 10
- L-isoleucine biosynthesis II: 4, 10
- L-glutamate degradation V (via hydroxyglutarate): 4, 23
- L-ornithine biosynthesis I: 4, 11
- purine deoxyribonucleosides degradation I: 4, 11
- adenine and adenosine salvage III: 4, 14
- inosine-5'-phosphate biosynthesis I: 4, 7
- 5-aminoimidazole ribonucleotide biosynthesis II: 4, 8
- superpathway of 5-aminoimidazole ribonucleotide biosynthesis: 4, 8
- L-arginine degradation VI (arginase 2 pathway): 4, 12
- L-arginine biosynthesis I (via L-ornithine): 4, 9
- L-arginine biosynthesis IV (archaebacteria): 4, 9
- glyoxylate assimilation: 4, 18
- L-phenylalanine biosynthesis II: 4, 6
- reactive oxygen species degradation: 4, 29
- L-tyrosine biosynthesis II: 4, 4
- TCA cycle VI (Helicobacter): 4, 14
- TCA cycle VII (acetate-producers): 4, 14
- L-methionine biosynthesis II (plants): 4, 12
- L-methionine biosynthesis I: 4, 11
- pyrimidine deoxyribonucleotide phosphorylation: 4, 16
- coenzyme A biosynthesis II (eukaryotic): 4, 13
- coenzyme A biosynthesis I (prokaryotic): 4, 13
- diphthamide biosynthesis II (eukaryotes): 4, 13
- dTDP-L-rhamnose biosynthesis: 4, 12
- pyrimidine deoxyribonucleotides de novo biosynthesis II: 4, 47
- formaldehyde oxidation VII (THF pathway): 4, 10
- reductive TCA cycle II: 4, 20
- pyruvate fermentation to propanoate I: 4, 26
- superpathway of glyoxylate cycle and fatty acid degradation: 4, 18
- GABA shunt: 4, 9
- PWY-8346: 4, 10
- L-ascorbate biosynthesis I (L-galactose pathway): 4, 8
- guanosine ribonucleotides de novo biosynthesis: 4, 22
- NAD/NADP-NADH/NADPH cytosolic interconversion (yeast): 4, 11
- sucrose biosynthesis II: 4, 18
- UDP-N-acetyl-D-galactosamine biosynthesis II: 4, 16
- L-ornithine biosynthesis II: 4, 6
- L-proline biosynthesis I: 4, 4
- 6-hydroxymethyl-dihydropterin diphosphate biosynthesis I: 4, 4
- toxoflavin biosynthesis: 4, 8
- 3,8-divinyl-chlorophyllide a biosynthesis II (anaerobic): 4, 14
- inosine 5'-phosphate degradation: 4, 18
- NAD(P)/NADPH interconversion: 4, 33
- NAD salvage pathway II (PNC IV cycle): 4, 6
- thiamine formation from pyrithiamine and oxythiamine (yeast): 4, 6
- PWY-8187: 4, 6
- L-phenylalanine degradation IV (mammalian, via side chain): 4, 27
- glycogen biosynthesis III (from alpha-maltose 1-phosphate): 4, 11
- heme b biosynthesis I (aerobic): 4, 13
- methylsalicylate degradation: 4, 16
- noradrenaline and adrenaline degradation: 4, 3
- dicranin biosynthesis: 4, 5
- starch degradation II: 4, 5
- seleno-amino acid biosynthesis (plants): 4, 21
- docosahexaenoate biosynthesis I (lower eukaryotes): 4, 13
- icosapentaenoate biosynthesis V (8-desaturase, lower eukaryotes): 4, 16
- lipoate biosynthesis and incorporation (yeast): 4, 30
- NADPH repair (eukaryotes): 4, 3
- zymosterol biosynthesis: 4, 4
- phospholipid remodeling (phosphatidylethanolamine, yeast): 4, 29
- 7-(3-amino-3-carboxypropyl)-wyosine biosynthesis: 4, 7
- monoacylglycerol metabolism (yeast): 4, 25
- sterol:steryl ester interconversion (yeast): 4, 4
- arachidonate biosynthesis IV (8-detaturase, lower eukaryotes): 4, 17
- oleate biosynthesis IV (anaerobic): 4, 4
- gondoate biosynthesis (anaerobic): 4, 21
- pentachlorophenol degradation: 4, 24
- anandamide biosynthesis II: 4, 16
- phytate degradation I: 4, 10
- chlorophyll cycle: 4, 2
- stearate biosynthesis I (animals and fungi): 4, 26
- phytol degradation: 4, 37
- chitin degradation to ethanol: 3, 13
- vitamin K-epoxide cycle: 3, 2
- sorbitol biosynthesis II: 3, 9
- L-carnitine biosynthesis: 3, 5
- NADPH to cytochrome c oxidase via plastocyanin: 3, 19
- 2-oxoisovalerate decarboxylation to isobutanoyl-CoA: 3, 5
- ascorbate recycling (cytosolic): 3, 4
- pentose phosphate pathway (partial): 3, 9
- L-lysine degradation II (L-pipecolate pathway): 3, 6
- L-lysine biosynthesis IV: 3, 7
- L-leucine biosynthesis: 3, 6
- 2-methylcitrate cycle I: 3, 5
- 2-methylcitrate cycle II: 3, 5
- ubiquinol-8 biosynthesis (eukaryotic): 3, 3
- phosphatidylcholine biosynthesis III: 3, 5
- phosphatidylcholine biosynthesis IV: 3, 5
- phosphatidylcholine biosynthesis V: 3, 3
- L-methionine salvage from L-homocysteine: 3, 6
- ubiquinol-9 biosynthesis (prokaryotic): 3, 10
- fatty acid biosynthesis initiation I: 3, 10
- phosphatidylcholine acyl editing: 3, 32
- complex N-linked glycan biosynthesis (vertebrates): 3, 5
- complex N-linked glycan biosynthesis (plants): 3, 5
- i antigen and I antigen biosynthesis: 3, 1
- terminal O-glycans residues modification (via type 2 precursor disaccharide): 3, 1
- trans-lycopene biosynthesis II (oxygenic phototrophs and green sulfur bacteria): 3, 16
- L-phenylalanine degradation III: 3, 20
- D-myo-inositol (1,3,4)-trisphosphate biosynthesis: 3, 7
- D-myo-inositol (3,4,5,6)-tetrakisphosphate biosynthesis: 3, 3
- D-myo-inositol (1,4,5,6)-tetrakisphosphate biosynthesis: 3, 3
- 1D-myo-inositol hexakisphosphate biosynthesis III (Spirodela polyrrhiza): 3, 4
- UDP-alpha-D-glucuronate biosynthesis (from myo-inositol): 3, 2
- superpathway of phospholipid biosynthesis II (plants): 3, 4
- 2-oxoglutarate decarboxylation to succinyl-CoA: 3, 9
- D-myo-inositol (1,4,5)-trisphosphate degradation: 3, 14
- chitin degradation II (Vibrio): 3, 10
- chitin degradation III (Serratia): 3, 10
- beta-(1,4)-mannan degradation: 3, 6
- cellulose degradation II (fungi): 3, 4
- urate conversion to allantoin II: 3, 3
- plastoquinol-9 biosynthesis I: 3, 6
- L-histidine degradation III: 3, 7
- gamma-glutamyl cycle: 3, 9
- pentose phosphate pathway (oxidative branch) I: 3, 13
- ethanol degradation II: 3, 28
- ethanol degradation IV: 3, 21
- acetylene degradation: 3, 13
- L-lysine fermentation to acetate and butanoate: 3, 11
- pyruvate fermentation to acetate II: 3, 7
- ethanolamine utilization: 3, 13
- 2-deoxy-D-ribose degradation II: 3, 10
- pyruvate fermentation to isobutanol (engineered): 3, 6
- L-isoleucine biosynthesis IV: 3, 8
- oleate beta-oxidation: 3, 16
- fatty acid beta-oxidation (peroxisome, yeast): 3, 17
- purine deoxyribonucleosides degradation II: 3, 11
- S-adenosyl-L-methionine cycle II: 3, 6
- S-adenosyl-L-methionine salvage I: 3, 6
- L-cysteine biosynthesis VI (reverse transsulfuration): 3, 9
- glyphosate degradation III: 3, 10
- (aminomethyl)phosphonate degradation: 3, 10
- adenosine ribonucleotides de novo biosynthesis: 3, 25
- adenosine deoxyribonucleotides de novo biosynthesis II: 3, 18
- inosine-5'-phosphate biosynthesis III: 3, 7
- L-alanine degradation II (to D-lactate): 3, 11
- L-arginine degradation I (arginase pathway): 3, 11
- dipicolinate biosynthesis: 3, 8
- 3-dehydroquinate biosynthesis II (archaea): 3, 9
- L-homoserine biosynthesis: 3, 7
- biotin-carboxyl carrier protein assembly: 3, 16
- cardiolipin biosynthesis I: 3, 8
- CDP-diacylglycerol biosynthesis I: 3, 26
- chitin biosynthesis: 3, 16
- chondroitin sulfate biosynthesis: 3, 4
- L-phenylalanine biosynthesis I: 3, 11
- L-tyrosine biosynthesis I: 3, 12
- L-tyrosine biosynthesis III: 3, 4
- glyoxylate cycle: 3, 14
- UTP and CTP de novo biosynthesis: 3, 19
- UTP and CTP dephosphorylation II: 3, 6
- homocysteine and cysteine interconversion: 3, 10
- taurine biosynthesis I: 3, 2
- pyrimidine deoxyribonucleosides degradation: 3, 3
- pyrimidine ribonucleosides salvage I: 3, 6
- Fe(II) oxidation: 3, 38
- guanosine deoxyribonucleotides de novo biosynthesis II: 3, 18
- dTMP de novo biosynthesis (mitochondrial): 3, 16
- tetrahydrofolate biosynthesis: 3, 12
- diphthamide biosynthesis I (archaea): 3, 6
- pyridoxal 5'-phosphate biosynthesis I: 3, 8
- methyl ketone biosynthesis (engineered): 3, 20
- stellatic acid biosynthesis: 3, 29
- formate assimilation into 5,10-methylenetetrahydrofolate: 3, 8
- reductive acetyl coenzyme A pathway I (homoacetogenic bacteria): 3, 8
- bisabolene biosynthesis (engineered): 3, 29
- all-trans-farnesol biosynthesis: 3, 29
- sucrose degradation III (sucrose invertase): 3, 13
- sucrose degradation IV (sucrose phosphorylase): 3, 15
- nicotine degradation I (pyridine pathway): 3, 7
- D-galactose detoxification: 3, 10
- glycine cleavage: 3, 10
- glycine biosynthesis II: 3, 10
- glycogen degradation I: 3, 18
- glucose and glucose-1-phosphate degradation: 3, 17
- L-ascorbate biosynthesis IV (animals, D-glucuronate pathway): 3, 8
- PWY-8142: 3, 9
- glycogen biosynthesis I (from ADP-D-Glucose): 3, 8
- glycogen biosynthesis II (from UDP-D-Glucose): 3, 5
- 6-hydroxymethyl-dihydropterin diphosphate biosynthesis IV (Plasmodium): 3, 4
- 6-hydroxymethyl-dihydropterin diphosphate biosynthesis III (Chlamydia): 3, 7
- tetrahydromethanopterin biosynthesis: 3, 2
- heme b biosynthesis II (oxygen-independent): 3, 10
- nicotine biosynthesis: 3, 4
- superpathway of nicotine biosynthesis: 3, 4
- UDP-N-acetyl-D-glucosamine biosynthesis I: 3, 14
- UDP-N-acetyl-D-galactosamine biosynthesis III: 3, 12
- GDP-mannose biosynthesis: 3, 10
- L-dopa and L-dopachrome biosynthesis: 3, 4
- NAD biosynthesis from 2-amino-3-carboxymuconate semialdehyde: 3, 6
- aerobic respiration III (alternative oxidase pathway): 3, 34
- peptidoglycan recycling I: 3, 8
- L-citrulline degradation: 3, 2
- L-proline biosynthesis III: 3, 5
- coenzyme A biosynthesis III (archaea): 3, 10
- L-serine biosynthesis I: 3, 5
- cardiolipin biosynthesis III: 3, 8
- cardiolipin biosynthesis II: 3, 8
- phenylethanol biosynthesis: 3, 25
- succinate to cytochrome c oxidase via plastocyanin: 3, 15
- L-threonine degradation I: 3, 6
- heme b biosynthesis V (aerobic): 3, 12
- 2,5-xylenol and 3,5-xylenol degradation: 3, 4
- adenosylcobinamide-GDP biosynthesis from cobyrinate a,c-diamide: 3, 3
- retinol biosynthesis: 3, 16
- suberin monomers biosynthesis: 3, 6
- melatonin degradation I: 3, 4
- methylhalides biosynthesis (plants): 3, 1
- 8-oxo-(d)GTP detoxification I: 3, 7
- dermatan sulfate biosynthesis: 3, 1
- cholesterol biosynthesis III (via desmosterol): 3, 8
- assimilatory sulfate reduction III: 3, 9
- spermine and spermidine degradation I: 3, 9
- queuosine biosynthesis: 3, 6
- queuosine biosynthesis III (queuosine salvage): 3, 6
- xyloglucan degradation II (exoglucanase): 3, 4
- L-ascorbate degradation III: 3, 4
- NADH repair (prokaryotes): 3, 2
- juniperonate biosynthesis: 3, 14
- icosapentaenoate biosynthesis III (8-desaturase, mammals): 3, 14
- NADPH repair (prokaryotes): 3, 2
- (9Z)-tricosene biosynthesis: 3, 13
- ergosterol biosynthesis II: 3, 7
- L-phenylalanine degradation V: 3, 4
- L-proline degradation I: 3, 3
- ubiquinol-6 biosynthesis from 4-aminobenzoate (yeast): 3, 3
- phospholipid remodeling (phosphatidylcholine, yeast): 3, 20
- hypoglycin biosynthesis: 3, 6
- triacylglycerol degradation: 3, 30
- sciadonate biosynthesis: 3, 15
- arachidonate biosynthesis V (8-detaturase, mammals): 3, 15
- phospholipid desaturation: 3, 1
- heme b biosynthesis IV (Gram-positive bacteria): 3, 9
- sterol biosynthesis (methylotrophs): 3, 4
- 2-arachidonoylglycerol biosynthesis: 3, 13
- succinate to chytochrome c oxidase via cytochrome c6: 3, 14
- 5'-deoxyadenosine degradation II: 3, 2
- arsenate detoxification I: 3, 10
- guanosine nucleotides degradation III: 3, 14
- guanosine nucleotides degradation II: 3, 16
- guanosine nucleotides degradation I: 3, 16
- very long chain fatty acid biosynthesis I: 3, 16
- sucrose degradation V (sucrose alpha-glucosidase): 3, 23
- ubiquinol-6 biosynthesis from 4-hydroxybenzoate (eukaryotic): 3, 3
- ubiquinol-7 biosynthesis (eukaryotic): 3, 3
- ubiquinol-7 biosynthesis (prokaryotic): 3, 3
- ubiquinol-10 biosynthesis (prokaryotic): 3, 10
- ceramide and sphingolipid recycling and degradation (yeast): 3, 15
- pyruvate decarboxylation to acetyl CoA: 3, 15
- H. pylori 26695 O-antigen biosynthesis: 3, 1
- L-tyrosine degradation III: 3, 19
- dopamine degradation: 3, 9
- L-tryptophan degradation VIII (to tryptophol): 2, 7
- 2'-deoxymugineic acid phytosiderophore biosynthesis: 2, 4
- glycerol-3-phosphate shuttle: 2, 5
- bile acid biosynthesis, neutral pathway: 2, 1
- Spodoptera littoralis pheromone biosynthesis: 2, 2
- oxalate degradation VI: 2, 6
- even iso-branched-chain fatty acid biosynthesis: 2, 7
- phytochromobilin biosynthesis: 2, 5
- butanol and isobutanol biosynthesis (engineered): 2, 2
- tetrahydropteridine recycling: 2, 3
- assimilatory sulfate reduction I: 2, 3
- ascorbate glutathione cycle: 2, 4
- L-lysine biosynthesis V: 2, 3
- phosphopantothenate biosynthesis III (archaebacteria): 2, 7
- 3-methylbutanol biosynthesis (engineered): 2, 2
- 2-amino-3-carboxymuconate semialdehyde degradation to glutaryl-CoA: 2, 5
- alkylnitronates degradation: 2, 5
- cobalamin salvage (eukaryotic): 2, 4
- glycine betaine degradation II (mammalian): 2, 5
- wax esters biosynthesis II: 2, 18
- protein O-mannosylation III (mammals, core M3): 2, 7
- protein O-mannosylation I (yeast): 2, 7
- protein O-mannosylation II (mammals, core M1 and core M2): 2, 7
- mucin core 1 and core 2 O-glycosylation: 2, 6
- stachyose biosynthesis: 2, 5
- lychnose and isolychnose biosynthesis: 2, 5
- stellariose and mediose biosynthesis: 2, 5
- glycosaminoglycan-protein linkage region biosynthesis: 2, 3
- protein N-glycosylation processing of mannoproteins (cis-Golgi, yeast): 2, 5
- biosynthesis of Lewis epitopes (H. pylori): 2, 5
- galactolipid biosynthesis I: 2, 7
- plastoquinol-9 biosynthesis II: 2, 3
- tRNA splicing I: 2, 6
- GDP-L-fucose biosynthesis II (from L-fucose): 2, 1
- type IV lipoteichoic acid biosynthesis (S. pneumoniae): 2, 8
- L-selenocysteine biosynthesis I (bacteria): 2, 8
- anteiso-branched-chain fatty acid biosynthesis: 2, 7
- odd iso-branched-chain fatty acid biosynthesis: 2, 7
- 3-dehydroquinate biosynthesis I: 2, 7
- ethylmalonyl-CoA pathway: 2, 9
- acetyl-CoA fermentation to butanoate: 2, 9
- ketolysis: 2, 14
- superpathway of fatty acid biosynthesis initiation (E. coli): 2, 10
- fructose 2,6-bisphosphate biosynthesis: 2, 4
- D-myo-inositol-5-phosphate metabolism: 2, 10
- protein N-glycosylation processing phase (plants and animals): 2, 7
- (1,4)-beta-D-xylan degradation: 2, 12
- urate conversion to allantoin III: 2, 1
- urate conversion to allantoin I: 2, 1
- rosmarinic acid biosynthesis I: 2, 14
- flavonoid di-C-glucosylation: 2, 9
- coumarins biosynthesis (engineered): 2, 3
- flavonoid biosynthesis: 2, 9
- naringenin biosynthesis (engineered): 2, 9
- 4-hydroxyphenylacetate degradation: 2, 3
- L-tyrosine degradation I: 2, 14
- erythro-tetrahydrobiopterin biosynthesis I: 2, 3
- threo-tetrahydrobiopterin biosynthesis: 2, 3
- drosopterin and aurodrosopterin biosynthesis: 2, 3
- ethylene biosynthesis I (plants): 2, 5
- S-methyl-5'-thioadenosine degradation I: 2, 2
- S-methyl-5-thio-alpha-D-ribose 1-phosphate degradation III: 2, 2
- S-methyl-5-thio-alpha-D-ribose 1-phosphate degradation II: 2, 2
- hopanoid biosynthesis (bacteria): 2, 1
- diploterol and cycloartenol biosynthesis: 2, 1
- superpathway of glycolysis and the Entner-Doudoroff pathway: 2, 8
- ethanol degradation III: 2, 18
- gallate degradation III (anaerobic): 2, 3
- acetate and ATP formation from acetyl-CoA I: 2, 3
- pyruvate fermentation to acetate IV: 2, 3
- methanogenesis from acetate: 2, 3
- pyruvate fermentation to (S)-acetoin: 2, 2
- pyruvate fermentation to (R)-acetoin I: 2, 2
- pyruvate fermentation to butanoate: 2, 15
- 2-methylpropene degradation: 2, 15
- (R)- and (S)-3-hydroxybutanoate biosynthesis (engineered): 2, 15
- pyruvate fermentation to butanol I: 2, 15
- crotonate fermentation (to acetate and cyclohexane carboxylate): 2, 15
- methyl tert-butyl ether degradation: 2, 15
- pyruvate fermentation to butanol II (engineered): 2, 15
- glutaryl-CoA degradation: 2, 15
- pyruvate fermentation to hexanol (engineered): 2, 15
- L-homocysteine biosynthesis: 2, 3
- L-cysteine biosynthesis I: 2, 15
- alkane biosynthesis I: 2, 2
- mycobactin biosynthesis: 2, 2
- adenine and adenosine salvage V: 2, 11
- L-methionine degradation I (to L-homocysteine): 2, 4
- adenine and adenosine salvage I: 2, 3
- adenine salvage: 2, 4
- sulfate activation for sulfonation: 2, 7
- adenosine deoxyribonucleotides de novo biosynthesis: 2, 18
- putrescine biosynthesis II: 2, 3
- L-arginine degradation IV (arginine decarboxylase/agmatine deiminase pathway): 2, 3
- PWY-8188: 2, 8
- trehalose degradation VI (periplasmic): 2, 4
- D-sorbitol biosynthesis I: 2, 8
- L-arginine degradation VII (arginase 3 pathway): 2, 9
- putrescine biosynthesis III: 2, 11
- nitric oxide biosynthesis II (mammals): 2, 3
- L-tryptophan degradation VI (via tryptamine): 2, 12
- psilocybin biosynthesis: 2, 2
- L-asparagine degradation III (mammalian): 2, 10
- L-glutamate degradation II: 2, 9
- L-aspartate degradation II: 2, 15
- superpathway of L-aspartate and L-asparagine biosynthesis: 2, 3
- L-aspartate degradation III (anaerobic): 2, 5
- L-aspartate degradation II (aerobic): 2, 5
- platensimycin biosynthesis: 2, 7
- ectoine biosynthesis: 2, 7
- grixazone biosynthesis: 2, 7
- spermidine biosynthesis II: 2, 7
- L-methionine biosynthesis IV: 2, 7
- norspermidine biosynthesis: 2, 7
- cremeomycin biosynthesis: 2, 7
- choline degradation I: 2, 4
- glycine betaine biosynthesis I (Gram-negative bacteria): 2, 4
- beta-D-glucuronide and D-glucuronate degradation: 2, 2
- uracil degradation I (reductive): 2, 2
- L-isoleucine biosynthesis V: 2, 9
- superoxide radicals degradation: 2, 11
- methanol oxidation to formaldehyde IV: 2, 7
- CMP phosphorylation: 2, 15
- phosphatidylcholine biosynthesis I: 2, 11
- creatinine degradation I: 2, 5
- taurine biosynthesis II: 2, 2
- pyrimidine deoxyribonucleosides salvage: 2, 10
- pyrimidine ribonucleosides degradation: 2, 3
- PWY-5386-1: 2, 7
- D-arabinose degradation V: 2, 2
- ribitol degradation: 2, 2
- xylitol degradation: 2, 3
- purine deoxyribonucleosides salvage: 2, 13
- biotin biosynthesis from 8-amino-7-oxononanoate I: 2, 4
- guanosine deoxyribonucleotides de novo biosynthesis I: 2, 18
- sophorosyloxydocosanoate deacetylation: 2, 1
- leucopelargonidin and leucocyanidin biosynthesis: 2, 7
- superpathway of adenosylcobalamin salvage from cobinamide II: 2, 2
- dolichol and dolichyl phosphate biosynthesis: 2, 2
- eumelanin biosynthesis: 2, 1
- dTDP-L-daunosamine biosynthesis: 2, 6
- dTDP-4-O-demethyl-beta-L-noviose biosynthesis: 2, 6
- dTDP-D-beta-fucofuranose biosynthesis: 2, 7
- thiazole component of thiamine diphosphate biosynthesis I: 2, 6
- unsaturated, even numbered fatty acid beta-oxidation: 2, 11
- enterobactin biosynthesis: 2, 3
- polyphosphate metabolism: 2, 9
- flavin biosynthesis IV (mammalian): 2, 6
- methyl phomopsenoate biosynthesis: 2, 13
- nitrate reduction II (assimilatory): 2, 7
- iron reduction and absorption: 2, 7
- trans, trans-farnesyl diphosphate biosynthesis: 2, 29
- D-sorbitol degradation I: 2, 5
- 4-aminobutanoate degradation II: 2, 4
- 4-aminobutanoate degradation I: 2, 3
- 4-aminobutanoate degradation III: 2, 4
- 4-aminobutanoate degradation V: 2, 5
- mycolyl-arabinogalactan-peptidoglycan complex biosynthesis: 2, 4
- superpathway of UDP-glucose-derived O-antigen building blocks biosynthesis: 2, 4
- tetrahydrofolate salvage from 5,10-methenyltetrahydrofolate: 2, 7
- GDP-D-rhamnose biosynthesis: 2, 2
- GDP-6-deoxy-D-talose biosynthesis: 2, 2
- glycolate and glyoxylate degradation I: 2, 2
- UDP-alpha-D-glucose biosynthesis I: 2, 9
- trehalose degradation II (cytosolic): 2, 6
- GDP-glucose biosynthesis: 2, 10
- glycogen degradation II: 2, 10
- trehalose degradation V: 2, 10
- L-idonate degradation: 2, 2
- L-ascorbate biosynthesis VI (engineered pathway): 2, 8
- D-glucuronate degradation I: 2, 1
- L-glutamate degradation XI (reductive Stickland reaction): 2, 8
- ammonia assimilation cycle II: 2, 8
- ammonia assimilation cycle I: 2, 8
- glutaminyl-tRNAgln biosynthesis via transamidation: 2, 5
- ammonia assimilation cycle III: 2, 8
- glutathione-peroxide redox reactions: 2, 21
- glutathione biosynthesis: 2, 4
- glycerol degradation I: 2, 4
- L-arabinose degradation IV: 2, 1
- glycerophosphodiester degradation: 2, 4
- glycine betaine degradation III: 2, 8
- mono-trans, poly-cis decaprenyl phosphate biosynthesis: 2, 29
- guanine and guanosine salvage II: 2, 6
- guanine and guanosine salvage: 2, 4
- 6-hydroxymethyl-dihydropterin diphosphate biosynthesis II (Methanocaldococcus): 2, 1
- tetrahydrofolate biosynthesis II: 2, 4
- L-methionine biosynthesis III: 2, 2
- L-threonine biosynthesis: 2, 4
- ferrichrome A biosynthesis: 2, 6
- L-serine biosynthesis II: 2, 3
- Entner-Doudoroff shunt: 2, 3
- 3-hydroxy-4-methyl-anthranilate biosynthesis I: 2, 17
- L-tryptophan degradation XI (mammalian, via kynurenine): 2, 17
- L-tryptophan degradation to 2-amino-3-carboxymuconate semialdehyde: 2, 17
- 3-hydroxy-4-methyl-anthranilate biosynthesis II: 2, 17
- N-end rule pathway I (prokaryotic): 2, 1
- leukotriene biosynthesis: 2, 4
- traumatin and (Z)-3-hexen-1-yl acetate biosynthesis: 2, 2
- L-lysine degradation X: 2, 3
- L-lysine degradation I: 2, 3
- beta-1,4-D-mannosyl-N-acetyl-D-glucosamine degradation: 2, 5
- 1,5-anhydrofructose degradation: 2, 8
- dimethylsulfoniopropanoate biosynthesis I (Wollastonia): 2, 3
- S-methyl-L-methionine cycle: 2, 5
- dimethylsulfoniopropanoate biosynthesis II (Spartina): 2, 3
- propanoyl CoA degradation I: 2, 14
- mRNA capping I: 2, 4
- phosphatidylinositol biosynthesis I (bacteria): 2, 10
- myo-inositol biosynthesis: 2, 12
- myo-, chiro- and scyllo-inositol degradation: 2, 3
- streptomycin biosynthesis: 2, 9
- myo-inositol degradation I: 2, 6
- NAD phosphorylation and dephosphorylation: 2, 6
- NAD phosphorylation and transhydrogenation: 2, 6
- NAD salvage pathway III (to nicotinamide riboside): 2, 11
- aldoxime degradation: 2, 2
- nitrate reduction V (assimilatory): 2, 8
- nitrifier denitrification: 2, 3
- nitrate reduction I (denitrification): 2, 4
- heptadecane biosynthesis: 2, 2
- hydroxymethylpyrimidine salvage: 2, 5
- Methanobacterium thermoautotrophicum biosynthetic metabolism: 2, 7
- CO2 fixation into oxaloacetate (anaplerotic): 2, 11
- L-cysteine biosynthesis IX (Trichomonas vaginalis): 2, 5
- phosphatidylglycerol biosynthesis II (non-plastidic): 2, 7
- phosphatidylglycerol biosynthesis I (plastidic): 2, 7